Lysine metabolism in Mycobacterium mucogenicum CSUR P2099
Subsystem of EMBL GEMs Mycobacterium mucogenicum CSUR P2099, a genome-scale metabolic model of Mycobacterium mucogenicum CSUR P2099. It holds 6 reactions and 8 genes.
The model file names no subsystems; reactions are grouped by the subsystem or pathway that their identifiers have in BiGG, VMH, KEGG or MetaCyc, so a group may be only a fragment of its pathway.

1. Lysine oxygenase (LYSMO), EC 1.13.12.2
   L-Lysine + O2 → CO2 + H+ + H2O + 5-Aminopentanamide  (cytosol)
   Genes: BN2644_RS01430

2. APENTAMAH, EC 3.5.1.30
   H2O + 5-Aminopentanamide → 5-Aminopentanoate + Ammonia  (cytosol)
   Genes: BN2644_RS01425

3. 5-aminopentanoate:2-oxoglutarate aminotransferase (APTNAT), EC 2.6.1.48
   2-Oxoglutarate + 5-Aminopentanoate ⇌ L-Glutamate + 5-Oxopentanoate  (cytosol)
   Genes: BN2644_RS20600

4. Glutarate-semialdehyde:NAD+ oxidoreductase (OXPTNDH), EC 1.2.1.20
   H2O + NAD+ + 5-Oxopentanoate → 2 H+ + NADH + Glutarate  (cytosol)
   Genes: BN2644_RS04635 or cspE or BN2644_RS10650

5. Glutaryl-CoA synthetase (GLCOAS), EC 6.2.1.6
   ATP + CoA + Glutarate → ADP + Phosphate + Glutaryl-CoA  (cytosol)

6. Glutaryl-CoA dehydrogenase (citosol) (GLUTCOADHc), EC 1.3.99.7
   FAD + H+ + Glutaryl-CoA → Crotonoyl-CoA + CO2 + FADH2  (cytosol)
   Genes: BN2644_RS09725 or BN2644_RS25825